# C5-Branched dibasic acid metabolism - Trichodesmium erythraeum
KEGG pathway ter00660
Organism: Trichodesmium erythraeum (Prokaryotes > Bacteria > Cyanobacteriota > Trichodesmium)
Projected from a reference pathway through KEGG orthologs, so not all of it need apply to this organism.
Class: Metabolism > Carbohydrate metabolism

Isoleucine biosynthesis, pyruvate => 2-oxobutanoate (module M00535, partly present):
1) Pyruvate => (R)-2-Methylmalate. Reaction R07399. No gene is listed for this step.
2) (R)-2-Methylmalate <=> 2-Methylmaleate. (R)-2-Methylmalate <=> 2-Methylmaleate + H2O (R03896, EC 4.2.1.35). Catalysed by 3-isopropylmalate/(R)-2-methylmalate dehydratase large subunit: Tery_2728; 3-isopropylmalate/(R)-2-methylmalate dehydratase small subunit: Tery_1041.
3) 2-Methylmaleate <=> D-erythro-3-Methylmalate. 2-Methylmaleate + H2O <=> D-erythro-3-Methylmalate (R03898, EC 4.2.1.35). Catalysed by 3-isopropylmalate/(R)-2-methylmalate dehydratase large subunit: Tery_2728; 3-isopropylmalate/(R)-2-methylmalate dehydratase small subunit: Tery_1041.
4) D-erythro-3-Methylmalate <=> 2-Oxobutanoate. 2-Oxobutanoate + CO2 + NADH + H+ <=> D-erythro-3-Methylmalate + NAD+ (R00994, EC 1.1.1.85). Catalysed by 3-isopropylmalate dehydrogenase: Tery_4403.

Further reactions:
* Pyruvate => (S)-2-Acetolactate. (S)-2-Acetolactate + CO2 <=> 2 Pyruvate (R00226, EC 2.2.1.6). Catalysed by acetolactate synthase I/II/III large subunit: Tery_1928, Tery_2843; acetolactate synthase I/III small subunit: Tery_1850.
* Itaconate <=> Itaconyl-CoA. ATP + Itaconate + CoA <=> ADP + Orthophosphate + Itaconyl-CoA (R02404, EC 6.2.1.5). Catalysed by succinyl-CoA synthetase alpha subunit: Tery_2751; succinyl-CoA synthetase beta subunit: Tery_2750.
